Organism: Beta vulgaris
Source: MapMan bin assignment (PLAZA 5.0)

Genes assigned to this bin (2):
- EL10Ac4g10356
- EL10Ac8g18629

MapMan bin: Secondary metabolism > phenolics > p-coumaroyl-CoA biosynthesis > phenylalanine ammonia lyase activity > substrate adaptor of regulatory SCF ubiquitin ligase (SAGL1)
Identifier: 9.2.1.1.3
Parent bin: Secondary metabolism > phenolics > p-coumaroyl-CoA biosynthesis > phenylalanine ammonia lyase activity
